Pentose phosphate pathway in Alkalicoccus saliphilus

Class: Carbohydrate degradation. Proteins placed by automatic annotation (unreviewed entries).

Sub-pathway: D-ribose 5-phosphate from D-ribulose 5-phosphate (non-oxidative stage)
Step 1 of 1: ribose-5-phosphate isomerase (EC 5.3.1.6). Genes: rpiA (C6Y45_02385, A0A2T4UA16)
  aldehydo-D-ribose 5-phosphate = D-ribulose 5-phosphate [RHEA:14657]

Sub-pathway: D-glyceraldehyde 3-phosphate and beta-D-fructose 6-phosphate from D-ribose 5-phosphate and D-xylulose 5-phosphate (non-oxidative stage)
Step 2 of 3: transaldolase (EC 2.2.1.2). Genes: fsa (C6Y45_11905, A0A2T4U4L8)
  D-sedoheptulose 7-phosphate + D-glyceraldehyde 3-phosphate = D-erythrose 4-phosphate + beta-D-fructose 6-phosphate [RHEA:17053]
